Organism: Amborella trichopoda
Source: MapMan bin assignment (PLAZA 5.0)

Genes assigned to this bin (3):
- ATR0767G196
- ATR0665G417
- ATR0580G332

MapMan bin: Cell cycle organisation > organellar DNA replication > single-stranded DNA (ssDNA) maintenance > ssDNA-binding protein (OSB)
Identifier: 13.5.5.2
Parent bin: Cell cycle organisation > organellar DNA replication > single-stranded DNA (ssDNA) maintenance
